Cytoskeleton organisation > microtubular network > microtubule dynamics > microtubule (MT) plus-end-tracking > MT plus-end-tracking protein (EB1)
Ananas comosus, MapMan bin assignment (PLAZA 5.0)

Identifier: 20.1.5.1.1
Parent bin: Cytoskeleton organisation > microtubular network > microtubule dynamics > microtubule (MT) plus-end-tracking

Genes assigned to this bin (2):
- LOC109724270 (microtubule-associated protein RP/EB family member 1B-like)
- Aco016332
